Organism: Planifilum fimeticola. Proteins placed by automatic annotation (unreviewed entries).

Sub-pathway: sn-glycerol 3-phosphate from glycerol
Step 1 of 1: glycerol kinase (EC 2.7.1.30). Genes: glpK (CLV97_10275, A0A2T0LIK3)
  glycerol + ATP = sn-glycerol 3-phosphate + ADP + H(+) [RHEA:21644]

Sub-pathway: glycerone phosphate from sn-glycerol 3-phosphate (anaerobic route)
Step 1 of 1: glycerol-3-phosphate dehydrogenase (EC 1.1.5.3). Genes: CLV97_11174 (A0A2T0LEZ2)
  a quinone + sn-glycerol 3-phosphate = dihydroxyacetone phosphate + a quinol [RHEA:18977]

Pathway: glycerol degradation via glycerol kinase pathway (polyol metabolism) in Planifilum fimeticola.
